Organism: Oryza sativa Japonica Group
Source: MapMan bin assignment (MapMan store resource 541)

CCB maturation system (4):
LOC4349151, LOC4350622, LOC4324472, LOC4337227

CCS maturation system (5):
LOC4334251, LOC4349738, LOC9266150, LOC_Os06g46434, p0c377|ccsa_orysj

Factor (1):
- LOC4326517 (uncharacterized LOC4326517)

Factor (1):
LOC4333109

Factor (1):
LOC4334234

Factor (1):
- LOC4327543 (uncharacterized LOC4327543)

MapMan bin: Photosynthesis > photophosphorylation > cytochrome b6/f complex > assembly
Identifier: 1.1.2.9
Parent bin: Photosynthesis > photophosphorylation > cytochrome b6/f complex
Child terms with annotated genes: Photosynthesis > photophosphorylation > cytochrome b6/f complex > assembly > CCB cytochrome b6 maturation system (system IV) (4); Photosynthesis > photophosphorylation > cytochrome b6/f complex > assembly > CCS cytochrome f/c6 maturation system (system II) (5); Photosynthesis > photophosphorylation > cytochrome b6/f complex > assembly > assembly factor (HCF153) (1); Photosynthesis > photophosphorylation > cytochrome b6/f complex > assembly > assembly factor (HCF222) (1); Photosynthesis > photophosphorylation > cytochrome b6/f complex > assembly > assembly factor (HCF164) (1); Photosynthesis > photophosphorylation > cytochrome b6/f complex > assembly > assembly factor (DAC) (1)
